# SNARE interactions in vesicular transport - Meyerozyma guilliermondii
KEGG pathway pgu04130
Organism: Meyerozyma guilliermondii (Eukaryotes > Fungi > Ascomycetes > Pichiomycetes)
Projected from a reference pathway through KEGG orthologs, so not all of it need apply to this organism.
Class: Genetic Information Processing > Folding, sorting and degradation

Interactions and regulation (reference wiring, genes placed by orthology):
* Key: -> activation, -| inhibition, => induced expression, =| repressed expression, --- binding, -+- dissociation, ..> indirect effect, -/- lost interaction, ... state change.
* PGUG_05601 [VAMP4] -> PGUG_02124 [STX1B_2_3]
* PGUG_05601 [VAMP4] -> the complex of PGUG_02723 [STX16] + PGUG_02956 [TLG1] + PGUG_02200 [VTI1]
* PGUG_04754 [YKT6] -> the complex of PGUG_02200 [VTI1] + PGUG_01902 [STX8]/PGUG_01646 [VAM7] + PGUG_00862 [VAM3]
* PGUG_05075 [SFT1] -> the complex of PGUG_04754 [YKT6] + PGUG_04063 [GOSR1] + PGUG_04735 [STX5]
* PGUG_02130 [BET1] -> the complex of PGUG_03828 [SEC22] + PGUG_01175 [GOSR2] + PGUG_04735 [STX5]
* PGUG_03828 [SEC22] -> the complex of PGUG_02065 [SEC20] + PGUG_05108 [USE1] + PGUG_05816 [STX18]

Genes:
* PGUG_02124: hypothetical protein [K08486]
* PGUG_00862: hypothetical protein [K21155]
* PGUG_02723: hypothetical protein [K08489]
* PGUG_04735: hypothetical protein [K08490]
* PGUG_05816: hypothetical protein [K08492]
* PGUG_02200: hypothetical protein [K08493]
* PGUG_04063: hypothetical protein [K08495]
* PGUG_01175: hypothetical protein [K08496]
* PGUG_02065: hypothetical protein [K08497]
* PGUG_02956: hypothetical protein [K08499]
* PGUG_01902: hypothetical protein [K08501]
* PGUG_01646: hypothetical protein [K08502]
* PGUG_02130: hypothetical protein [K08504]
* PGUG_05075: hypothetical protein [K08505]
* PGUG_05108: hypothetical protein [K08507]
* PGUG_05601: hypothetical protein [K08513]
* PGUG_02712: hypothetical protein [K08515]
* PGUG_04754: hypothetical protein [K08516]
* PGUG_03828: hypothetical protein [K08517]
